# Citrate cycle (TCA cycle) - Vreelandella neptunia ATCC BAA-805
KEGG pathway hnp00020
Organism: Vreelandella neptunia ATCC BAA-805 (Prokaryotes > Bacteria > other Gammaproteobacteria > Vreelandella)
The steps and any description are KEGG's general ones. This genome's genes are matched to them by orthology.
Class: Metabolism > Carbohydrate metabolism

The citrate cycle (TCA cycle, Krebs cycle) is an important aerobic pathway for the final steps of the oxidation of carbohydrates and fatty acids. The cycle starts with acetyl-CoA, the activated form of acetate, derived from glycolysis and pyruvate oxidation for carbohydrates and from beta oxidation of fatty acids. The two-carbon acetyl group in acetyl-CoA is transferred to the four-carbon compound of oxaloacetate to form the six-carbon compound of citrate. In a series of reactions two carbons in citrate are oxidized to CO2 and the reaction pathway supplies NADH for use in the oxidative phosphorylation and other metabolic processes. The pathway also supplies important precursor metabolites including 2-oxoglutarate. At the end of the cycle the remaining four-carbon part is transformed back to oxaloacetate. According to the genome sequence data, many organisms seem to lack genes for the full cycle, but contain genes for specific segments.

Citrate cycle (TCA cycle, Krebs cycle) (module M00009, complete in this genome):
1. Acetyl-CoA + Oxaloacetate <=> Citrate. Citrate + CoA <=> Acetyl-CoA + H2O + Oxaloacetate (R00351, EC 2.3.3.1, 2.3.3.5). Catalysed by citrate synthase: gltA (SR894_05350); 2-methylcitrate synthase: prpC (SR894_12740).
2. Citrate <=> Isocitrate. Citrate <=> cis-Aconitate + H2O (R01325, EC 4.2.1.3). Catalysed by aconitate hydratase 2 / 2-methylisocitrate dehydratase: acnB (SR894_09385); aconitate hydratase A / 2-methylisocitrate dehydratase: acnA (SR894_17235). Then: Isocitrate <=> cis-Aconitate + H2O (R01900, EC 4.2.1.3). Catalysed by aconitate hydratase 2 / 2-methylisocitrate dehydratase: acnB; aconitate hydratase A / 2-methylisocitrate dehydratase: acnA. Alternatively: Citrate <=> Isocitrate (R01324, EC 4.2.1.3). Catalysed by aconitate hydratase 2 / 2-methylisocitrate dehydratase: acnB; aconitate hydratase A / 2-methylisocitrate dehydratase: acnA.
3. Isocitrate => 2-Oxoglutarate. Isocitrate + NADP+ <=> Oxalosuccinate + NADPH + H+ (R01899, EC 1.1.1.42). Catalysed by isocitrate dehydrogenase: SR894_05590. Then: Oxalosuccinate <=> 2-Oxoglutarate + CO2 (R00268, EC 1.1.1.42). Catalysed by isocitrate dehydrogenase: SR894_05590. Alternatively: Isocitrate + NADP+ <=> 2-Oxoglutarate + CO2 + NADPH + H+ (R00267, EC 1.1.1.42). Catalysed by isocitrate dehydrogenase: SR894_05590. Alternatively: Isocitrate + NAD+ <=> 2-Oxoglutarate + CO2 + NADH + H+ (R00709, EC 1.1.1.41). Catalysed by isocitrate dehydrogenase (NAD+): SR894_15260.
4. 2-Oxoglutarate + Enzyme N6-(lipoyl)lysine => [Dihydrolipoyllysine-residue succinyltransferase] S-succinyldihydrolipoyllysine. 2-Oxoglutarate + Thiamin diphosphate <=> 3-Carboxy-1-hydroxypropyl-ThPP + CO2 (R00621, EC 1.2.4.2). Catalysed by 2-oxoglutarate dehydrogenase E1 component: SR894_05375. Then: 3-Carboxy-1-hydroxypropyl-ThPP + Enzyme N6-(lipoyl)lysine <=> [Dihydrolipoyllysine-residue succinyltransferase] S-succinyldihydrolipoyllysine + Thiamin diphosphate (R03316, EC 1.2.4.2). Catalysed by 2-oxoglutarate dehydrogenase E1 component: SR894_05375. Alternatively: 2-Oxoglutarate + Enzyme N6-(lipoyl)lysine <=> [Dihydrolipoyllysine-residue succinyltransferase] S-succinyldihydrolipoyllysine + CO2 (R01700, EC 1.2.4.2). Catalysed by 2-oxoglutarate dehydrogenase E1 component: SR894_05375.
5. [Dihydrolipoyllysine-residue succinyltransferase] S-succinyldihydrolipoyllysine <=> Succinyl-CoA + Enzyme N6-(dihydrolipoyl)lysine. Succinyl-CoA + Enzyme N6-(dihydrolipoyl)lysine <=> CoA + [Dihydrolipoyllysine-residue succinyltransferase] S-succinyldihydrolipoyllysine (R02570, EC 2.3.1.61). Catalysed by 2-oxoglutarate dehydrogenase E2 component (dihydrolipoamide succinyltransferase): odhB (SR894_05380).
6. Enzyme N6-(dihydrolipoyl)lysine <=> Enzyme N6-(lipoyl)lysine. Enzyme N6-(dihydrolipoyl)lysine + NAD+ <=> Enzyme N6-(lipoyl)lysine + NADH + H+ (R07618, EC 1.8.1.4). Catalysed by dihydrolipoyl dehydrogenase: lpdA (SR894_05385).
7. Succinyl-CoA <=> Succinate. ATP + Succinate + CoA <=> ADP + Orthophosphate + Succinyl-CoA (R00405, EC 6.2.1.5). Catalysed by succinyl-CoA synthetase alpha subunit: sucD (SR894_05395); succinyl-CoA synthetase beta subunit: sucC (SR894_05390).
8. Succinate <=> Fumarate. Quinone + Succinate <=> Hydroquinone + Fumarate (R02164, EC 1.3.5.1). Catalysed by succinate dehydrogenase flavoprotein subunit: sdhA (SR894_05365); succinate dehydrogenase iron-sulfur subunit: SR894_05370; succinate dehydrogenase cytochrome b subunit: sdhC (SR894_05355); succinate dehydrogenase membrane anchor subunit: sdhD (SR894_05360); succinate dehydrogenase flavoprotein subunit: frdA (SR894_18335); succinate dehydrogenase iron-sulfur subunit: SR894_18330.
9. Fumarate <=> (S)-Malate. (S)-Malate <=> Fumarate + H2O (R01082, EC 4.2.1.2). Catalysed by fumarate hydratase, class I: SR894_10490; fumarate hydratase, class II: SR894_09230.
10. (S)-Malate <=> Oxaloacetate. (S)-Malate + NAD+ <=> Oxaloacetate + NADH + H+ (R00342, EC 1.1.1.37). Catalysed by malate dehydrogenase: SR894_06490.

Other genes on the map:
- SR894_18325: fumarate reductase subunit

Modules complete in this genome:
- Citrate cycle, first carbon oxidation, oxaloacetate => 2-oxoglutarate (M00010)
- Citrate cycle, second carbon oxidation, 2-oxoglutarate => oxaloacetate (M00011)
- Citrate cycle (TCA cycle, Krebs cycle) (M00009)
- Pyruvate oxidation, pyruvate => acetyl-CoA (M00307)
- Methylcitrate cycle (M00982)
